# Lysine degradation - Erwinia pyri
KEGG pathway epi00310
Organism: Erwinia pyri (Prokaryotes > Bacteria > Enterobacteria > Erwinia)
Projected from a reference pathway through KEGG orthologs, so not all of it need apply to this organism.
Class: Metabolism > Amino acid metabolism

Reactions
- 5-Aminopentanoate <=> 5-Oxopentanoate. 5-Aminopentanoate + 2-Oxoglutarate <=> 5-Oxopentanoate + L-Glutamate (R02274, EC 2.6.1.48). Catalysed by 4-aminobutyrate aminotransferase / (S)-3-amino-2-methylpropionate transaminase / 5-aminovalerate transaminase: gabT (Q3V30_07545), gabT (Q3V30_08100).
- 5-Oxopentanoate <=> Glutarate. 5-Oxopentanoate + NAD+ + H2O <=> Glutarate + NADH + H+ (R02401, EC 1.2.1.20). Catalysed by succinate-semialdehyde dehydrogenase / glutarate-semialdehyde dehydrogenase: Q3V30_02405, Q3V30_08045, Q3V30_13730.
- Crotonoyl-CoA => (S)-3-Hydroxybutanoyl-CoA. (S)-3-Hydroxybutanoyl-CoA <=> Crotonoyl-CoA + H2O (R03026, EC 4.2.1.17). Catalysed by 3-hydroxyacyl-CoA dehydrogenase / enoyl-CoA hydratase / 3-hydroxybutyryl-CoA epimerase: fadJ (Q3V30_06420); 3-hydroxyacyl-CoA dehydrogenase / enoyl-CoA hydratase / 3-hydroxybutyryl-CoA epimerase / enoyl-CoA isomerase: fadB (Q3V30_20055).
- (S)-3-Hydroxybutanoyl-CoA <=> Acetoacetyl-CoA. (S)-3-Hydroxybutanoyl-CoA + NAD+ <=> Acetoacetyl-CoA + NADH + H+ (R01975, EC 1.1.1.35). Catalysed by 3-hydroxyacyl-CoA dehydrogenase / enoyl-CoA hydratase / 3-hydroxybutyryl-CoA epimerase: fadJ; 3-hydroxyacyl-CoA dehydrogenase / enoyl-CoA hydratase / 3-hydroxybutyryl-CoA epimerase / enoyl-CoA isomerase: fadB.
- Acetoacetyl-CoA => Acetyl-CoA. 2 Acetyl-CoA <=> CoA + Acetoacetyl-CoA (R00238, EC 2.3.1.9). Catalysed by acetyl-CoA C-acetyltransferase: Q3V30_00450.
- 2-Oxoadipate => (R)-2-Hydroxyglutarate. 2-Oxoadipate + Oxygen <=> (R)-2-Hydroxyglutarate + CO2 (R13011, EC 1.13.11.93). Catalysed by 2-oxoadipate dioxygenase/decarboxylase: Q3V30_10685.
- (R)-2-Hydroxyglutarate <=> 2-Oxoglutarate (R13036, EC 1.1.-.-). Catalysed by (R)-2-hydroxyglutarate dehydrogenase: Q3V30_09240.
- [Dihydrolipoyllysine-residue succinyltransferase] S-glutaryldihydrolipoyllysine => Glutaryl-CoA. Glutaryl-CoA + Enzyme N6-(dihydrolipoyl)lysine <=> CoA + [Dihydrolipoyllysine-residue succinyltransferase] S-glutaryldihydrolipoyllysine (R02571, EC 2.3.1.61). Catalysed by 2-oxoglutarate dehydrogenase E2 component (dihydrolipoamide succinyltransferase): odhB (Q3V30_15000).
- Enzyme N6-(dihydrolipoyl)lysine => Enzyme N6-(lipoyl)lysine. Enzyme N6-(dihydrolipoyl)lysine + NAD+ <=> Enzyme N6-(lipoyl)lysine + NADH + H+ (R07618, EC 1.8.1.4). Catalysed by dihydrolipoyl dehydrogenase: lpdA (Q3V30_17610).
- L-Lysine => Cadaverine. L-Lysine <=> Cadaverine + CO2 (R00462, EC 4.1.1.18). Catalysed by lysine decarboxylase: Q3V30_17205.
- 4-Trimethylammoniobutanal => 4-Trimethylammoniobutanoate. 4-Trimethylammoniobutanal + NAD+ + H2O <=> 4-Trimethylammoniobutanoate + NADH + H+ (R03283, EC 1.2.1.3). Catalysed by aldehyde dehydrogenase (NAD+): Q3V30_08050.
